MapMan bin: Protein modification > glycosylation > N-linked glycosylation > oligosaccharyl transferase (OST) complex > component DGL1
Species: Triticum aestivum
Database: MapMan bin assignment (PLAZA 5.0)
Identifier: 18.1.1.5.5
Parent bin: Protein modification > glycosylation > N-linked glycosylation > oligosaccharyl transferase (OST) complex

Genes assigned to this bin (3):
- TraesCS7D03G0962100
- LOC123148606 (dolichyl-diphosphooligosaccharide--protein glycosyltransferase 48 kDa subunit)
- TraesCS7B03G0846900
